MapMan bin: Coenzyme metabolism > chlorophyll metabolism > chlorophyll biosynthesis > protochlorophyllide oxidoreductase (POR) activities > light-independent POR complex > component CHL-B
Species: Marchantia polymorpha
Database: MapMan bin assignment (MapMan store resource 538)
Identifier: 7.13.1.4.3.1
Parent bin: Coenzyme metabolism > chlorophyll metabolism > chlorophyll biosynthesis > protochlorophyllide oxidoreductase (POR) activities > light-independent POR complex

Genes assigned to this bin (1):
- yp_009479606.1
